beta-Alanine metabolism - Anaerotignum sp. MB30-C6
KEGG pathway anv00410
Organism: Anaerotignum sp. MB30-C6 (Prokaryotes > Bacteria > Clostridia > Anaerotignum)
Derived from the reference map by orthology, which does not show that the pathway is active here.
Class: Metabolism > Metabolism of other amino acids

Pyrimidine degradation, uracil => beta-alanine, thymine => 3-aminoisobutanoate (module M00046, complete in this genome):
(1) Uracil <=> 5,6-Dihydrouracil. 5,6-Dihydrouracil + NAD+ <=> Uracil + NADH + H+ (R00977, EC 1.3.1.1). Catalysed by dihydropyrimidine dehydrogenase (NAD+) subunit PreT: RBQ60_06100; dihydropyrimidine dehydrogenase (NAD+) subunit PreA: preA (RBQ60_06105).
(2) 5,6-Dihydrouracil <=> 3-Ureidopropionate. 5,6-Dihydrouracil + H2O <=> 3-Ureidopropionate (R02269, EC 3.5.2.2). Catalysed by dihydropyrimidinase: hydA (RBQ60_06085).
(3) 3-Ureidopropionate <=> beta-Alanine. 3-Ureidopropionate + H2O <=> beta-Alanine + CO2 + Ammonia (R00905, EC 3.5.1.6). Catalysed by beta-ureidopropionase / N-carbamoyl-L-amino-acid hydrolase: RBQ60_06095, RBQ60_11630.
(4) New starting compound: Thymine => (R)-5,6-Dihydrothymine. (R)-5,6-Dihydrothymine + NAD+ <=> Thymine + NADH + H+ (R11026, EC 1.3.1.1). Catalysed by dihydropyrimidine dehydrogenase (NAD+) subunit PreT: RBQ60_06100; dihydropyrimidine dehydrogenase (NAD+) subunit PreA: preA.
(5) (R)-5,6-Dihydrothymine => (R)-3-Ureidoisobutyrate. (R)-5,6-Dihydrothymine + H2O <=> (R)-3-Ureidoisobutyrate (R03055, EC 3.5.2.2). Catalysed by dihydropyrimidinase: hydA.
(6) (R)-3-Ureidoisobutyrate => (R)-3-Amino-2-methylpropanoate. (R)-3-Ureidoisobutyrate + H2O <=> (R)-3-Amino-2-methylpropanoate + CO2 + Ammonia (R04666, EC 3.5.1.6). Catalysed by beta-ureidopropionase / N-carbamoyl-L-amino-acid hydrolase: RBQ60_06095, RBQ60_11630.

Further reactions:
Propanoyl-CoA <=> Propenoyl-CoA. Electron-transferring flavoprotein + Propanoyl-CoA <=> Reduced electron-transferring flavoprotein + Propenoyl-CoA (R04432, EC 1.3.8.1). Catalysed by butyryl-CoA dehydrogenase: RBQ60_12715, RBQ60_13815.
beta-Alanine <=> 3-Oxopropanoate. beta-Alanine + 2-Oxoglutarate <=> 3-Oxopropanoate + L-Glutamate (R00908, EC 2.6.1.19). Catalysed by 4-aminobutyrate aminotransferase: RBQ60_09695.
beta-Alanine => Pantothenate. ATP + (R)-Pantoate + beta-Alanine <=> AMP + Diphosphate + Pantothenate (R02473, EC 6.3.2.1). Catalysed by pantoate--beta-alanine ligase: panC (RBQ60_05470).

Modules complete in this genome:
Pyrimidine degradation, uracil => beta-alanine, thymine => 3-aminoisobutanoate (M00046)
